Organism: Cucumis sativus L.
Source: MapMan bin assignment (PLAZA 5.0)

Genes assigned to this bin (1):
- CsaV3_6G008390

MapMan bin: Protein modification > phosphorylation > TKL protein kinase superfamily > URK kinase families > protein kinase (URK-3)
Identifier: 18.4.1.29.3
Parent bin: Protein modification > phosphorylation > TKL protein kinase superfamily > URK kinase families
